One subsystem of EMBL GEMs Salinimicrobium xinjiangense DSM 19287, a genome-scale metabolic model of Salinimicrobium xinjiangense DSM 19287: 43 reactions and 20 genes.
The model file names no subsystems; reactions are grouped by the subsystem or pathway that their identifiers have in BiGG, VMH, KEGG or MetaCyc, so a group may be only a fragment of its pathway.

1. 3-deoxy -D-manno-octulosonic -acid 8-phosphate synthase, EC 2.5.1.55
   D-Arabinose 5-phosphate + H2O + Phosphoenolpyruvate → 3-Deoxy-D-manno-octulosonate 8-phosphate + Phosphate  (cytosol)
   Genes: WP_029038505.1

2. 3-deoxy-manno-octulosonate-8-phosphatase, EC 3.1.3.45
   H2O + 3-Deoxy-D-manno-octulosonate 8-phosphate → 3-Deoxy-D-manno-2-octulosonate + Phosphate  (cytosol)
   Genes: WP_029038690.1

3. 3-deoxy-manno-octulosonate cytidylyltransferase, EC 2.7.7.38
   CTP + 3-Deoxy-D-manno-2-octulosonate → CMP-3-deoxy-D-manno-octulosonate + Diphosphate  (cytosol)
   Genes: WP_029038681.1

4. 3-deoxy-D-manno-octulosonic acid transferase, EC 2.4.99.12
   CMP-3-deoxy-D-manno-octulosonate + 2,3,2'3'-Tetrakis(beta-hydroxymyristoyl)-D-glucosaminyl-1,6-beta-D-glucosamine 1,4'-bisphosphate → CMP + H+ + KDO-lipid IV(A)  (cytosol)
   Genes: WP_029037874.1

5. 3-deoxy-D-manno-octulosonic acid transferase, EC 2.4.99.13
   CMP-3-deoxy-D-manno-octulosonate + KDO-lipid IV(A) → CMP + H+ + KDO(2)-lipid IV(A)  (cytosol)
   Genes: WP_029037874.1

6. Endotoxin Synthesis (lauroyl transferase), EC 2.3.1.241
   Dodecanoyl-ACP (n-C12:0ACP) + KDO(2)-lipid IV(A) → Acyl carrier protein + KDO(2)-lipid IV(A) with laurate  (cytosol)
   Genes: WP_029035992.1

7. UDP-N-acetylglucosamine acyltransferase, EC 2.3.1.129
   (R)-3-Hydroxytetradecanoyl-[acyl-carrier protein] + UDP-N-acetyl-D-glucosamine ⇌ Acyl carrier protein + UDP-3-O-(3-hydroxytetradecanoyl)-N-acetylglucosamine  (cytosol)
   Genes: WP_029036823.1 or (WP_013069791.1 and WP_029036823.1)

8. UDP-2-N-acetylglucose-2,3-diamine acyltransferase
   (R)-3-Hydroxytetradecanoyl-[acyl-carrier protein] + UDP-2-N-acetylglucose-2,3-diamine ⇌ Acyl carrier protein + H+ + UDP-3-N-(3-hydroxytetradecanoyl)-2-N-acetylglucosediamine  (cytosol)
   Genes: WP_029036823.1

9. UDP-3-N-2-N-acetylglucosediamine deacetylase
   H2O + UDP-3-N-(3-hydroxytetradecanoyl)-2-N-acetylglucosediamine → Acetate + UDP-3-N-(3-hydroxytetradecanoyl)-glucose-2,3-diamine  (cytosol)

10. UDP-3-N-(3-hydroxymyristoyl)glucosediamine 2-N-acyltransferase
   (R)-3-Hydroxytetradecanoyl-[acyl-carrier protein] + UDP-3-N-(3-hydroxytetradecanoyl)-glucose-2,3-diamine → Acyl carrier protein + H+ + UDP-2,3-bis(3-hydroxytetradecanoyl)glucosediamine  (cytosol)
   Genes: WP_029036821.1

11. Lipid A disaccaride synthase (glucosediaminyl)
   2,3-Bis(3-hydroxytetradecanoyl)-beta-D-glucosediamine 1-phosphate + UDP-2,3-bis(3-hydroxytetradecanoyl)glucosediamine → H+ + UDP + Lipid A Disaccharide (glucosediaminyl)  (cytosol)
   Genes: WP_029037784.1

12. Tetraacyldisaccharide 4'kinase (glucosediaminyl)
   ATP + Lipid A Disaccharide (glucosediaminyl) → ADP + H+ + 2,3,2'3'-Tetrakis(beta-hydroxymyristoyl)-D-glucosaminyl-1,6-beta-D-glucosediaminyl 1,4'-bisphosphate  (cytosol)
   Genes: WP_029038397.1

13. 3-deoxy-D-manno-octulosonic acid transferase (glucosediaminyl)
   CMP-3-deoxy-D-manno-octulosonate + 2,3,2'3'-Tetrakis(beta-hydroxymyristoyl)-D-glucosaminyl-1,6-beta-D-glucosediaminyl 1,4'-bisphosphate → CMP + H+ + KDO-lipid IV(A) (glucosediaminyl)  (cytosol)
   Genes: WP_029037874.1

14. 3-deoxy-D-manno-octulosonic acid transferase (glucosediaminyl)
   CMP-3-deoxy-D-manno-octulosonate + KDO-lipid IV(A) (glucosediaminyl) → CMP + H+ + KDO(2)-lipid IV(A) (glucosediaminyl)  (cytosol)
   Genes: WP_029037874.1

15. Endotoxin Synthesis (lauroyl transferase) (glucosediaminyl)
   Dodecanoyl-ACP (n-C12:0ACP) + KDO(2)-lipid IV(A) (glucosediaminyl) → Acyl carrier protein + KDO(2)-lipid IV(A) with laurate (glucosediaminyl)  (cytosol)

16. Endotoxin Synthesis (myristoyl transferase) (glucosediaminyl)
   Myristoyl-ACP (n-C14:0ACP) + KDO(2)-lipid IV(A) with laurate (glucosediaminyl) → Acyl carrier protein + KDO(2)-lipid (A) (glucosediaminyl)  (cytosol)

17. Heptosyltransferase I (LPS core synthesis) (glucosediaminyl)
   ADP-L-glycero-D-manno-heptose + KDO(2)-lipid (A) (glucosediaminyl) → ADP + H+ + Heptosyl-kdo2-lipidA (glucosediaminyl)  (cytosol)

18. Heptosyltransferase II (LPS core synthesis) (glucosediaminyl)
   ADP-L-glycero-D-manno-heptose + Heptosyl-kdo2-lipidA (glucosediaminyl) → ADP + H+ + Heptosyl-heptosyl-kdo2-lipidA (glucosediaminyl)  (cytosol)
   Genes: WP_029036352.1

19. Glucosyltransferase (LPS core synthesis) (glucosediamine) (glucosyl-(1->4Hep1)-heptosyl-(1->3)-heptosyl-(1->5)-kdo2-lipidA)
   UDPglucose + Heptosyl-heptosyl-kdo2-lipidA (glucosediaminyl) → H+ + UDP + Glucosyl-heptosyl-heptosyl-kdo2-lipidA (glucosediamine)  (cytosol)

20. Heptosyltransferase (LPS core synthesis) (glucosediamine) (heptosyl-(1->3Hep2)-glucosyl-(1->4Hep1)-heptosyl-(1->3)-heptosyl-(1->5)-kdo2-lipidA)
   ADP-L-glycero-D-manno-heptose + Glucosyl-heptosyl-heptosyl-kdo2-lipidA (glucosediamine) → ADP + H+ + Heptosyl-glucosyl-heptosyl-heptosyl-kdo2-lipidA (glucosediamine)  (cytosol)

21. Geobacter metallireucens modelified lipid A transport via ABC system (periplasm)
   ATP [cytosol] + H2O [cytosol] + Heptosyl-glucosyl-heptosyl-heptosyl-kdo2-lipidA (glucosediamine) [cytosol] → ADP [cytosol] + H+ [cytosol] + Phosphate [cytosol] + Heptosyl-glucosyl-heptosyl-heptosyl-kdo2-lipidA (glucosediamine) [periplasm]
   Genes: WP_029036513.1

22. 4-amino-4-deoxy-L-arabinotransferase (LPS lipid A modification, periplasmic face of membrane))
   Undecaprenyl phosphate-4-amino-4-deoxy-L-arabinose + Heptosyl-glucosyl-heptosyl-heptosyl-kdo2-lipidA (glucosediamine) → Undecaprenyl phosphate + 4-Amino-4-deoxy-L-arabinose modified core oligosaccharide lipid A (G. metallireducens, variant 2)  (periplasm)
   Genes: WP_084625661.1

23. G. metallireducens core lipid A transport via ABC system (periplasm to extracellular)
   ATP [cytosol] + H2O [cytosol] + 4-Amino-4-deoxy-L-arabinose modified core oligosaccharide lipid A (G. metallireducens, variant 2) [periplasm] → ADP [cytosol] + H+ [cytosol] + Phosphate [cytosol] + 4-Amino-4-deoxy-L-arabinose modified core oligosaccharide lipid A (G. metallireducens, variant 2) [extracellular space]

24. Undecaprenyl phosphate transport (cytoplasm to periplasm)
   Undecaprenyl phosphate [periplasm] → Undecaprenyl phosphate [cytosol]

25. UDP-N-2,N-3-di-(3-hydroxyacyl)glucosediamine pyrophosphatase
   H2O + UDP-2,3-bis(3-hydroxytetradecanoyl)glucosediamine → 2 H+ + UMP + 2,3-Bis(3-hydroxytetradecanoyl)-beta-D-glucosediamine 1-phosphate  (cytosol)
   Genes: WP_029038061.1

26. UDP-3-O-acetylglucosamine deacetylase, EC 3.5.1.108
   H2O + UDP-3-O-(3-hydroxytetradecanoyl)-N-acetylglucosamine → Acetate + UDP-3-O-(3-hydroxytetradecanoyl)-D-glucosamine  (cytosol)
   Genes: WP_029036822.1

27. UDP-3-O-(3-hydroxymyristoyl)glucosamine acyltransferase, EC 2.3.1.191
   (R)-3-Hydroxytetradecanoyl-[acyl-carrier protein] + UDP-3-O-(3-hydroxytetradecanoyl)-D-glucosamine → Acyl carrier protein + H+ + UDP-2,3-bis(3-hydroxytetradecanoyl)glucosamine  (cytosol)
   Genes: WP_029036821.1

28. Lipid A disaccaride synthase, EC 2.4.1.182
   2,3-Bis(3-hydroxytetradecanoyl)-beta-D-glucosaminyl 1-phosphate + UDP-2,3-bis(3-hydroxytetradecanoyl)glucosamine → H+ + Lipid A Disaccharide + UDP  (cytosol)
   Genes: WP_029037784.1

29. Tetraacyldisaccharide 4'kinase, EC 2.7.1.130
   ATP + Lipid A Disaccharide → ADP + H+ + 2,3,2'3'-Tetrakis(beta-hydroxymyristoyl)-D-glucosaminyl-1,6-beta-D-glucosamine 1,4'-bisphosphate  (cytosol)
   Genes: WP_029038397.1

30. UDP-sugar hydrolase, EC 3.6.1.54
   H2O + UDP-2,3-bis(3-hydroxytetradecanoyl)glucosamine → 2 H+ + 2,3-Bis(3-hydroxytetradecanoyl)-beta-D-glucosaminyl 1-phosphate + UMP  (cytosol)
   Genes: WP_029038061.1

31. Endotoxin Synthesis (myristoyl transferase), EC 2.3.1.243
   KDO(2)-lipid IV(A) with laurate + Myristoyl-ACP (n-C14:0ACP) → Acyl carrier protein + KDO(2)-lipid (A)  (cytosol)

32. Lipid A transport via ABC system (periplasm)
   ATP [cytosol] + H2O [cytosol] + KDO(2)-lipid (A) [cytosol] → ADP [cytosol] + H+ [cytosol] + Phosphate [cytosol] + KDO(2)-lipid (A) [periplasm]
   Genes: WP_029036513.1 or WP_029037972.1

33. Lipid A transport via vector (periplasm to extracellular)
   KDO(2)-lipid (A) [periplasm] → KDO(2)-lipid (A) [extracellular space]

34. Sedoheptulose 7-phosphate isomerase, EC 5.3.1.28
   Sedoheptulose 7-phosphate → D-Glycero-D-manno-heptose 7-phosphate  (cytosol)

35. D-glycero-D-manno-heptose 7-phosphate kinase
   ATP + D-Glycero-D-manno-heptose 7-phosphate → ADP + D-Glycero-D-manno-heptose 1,7-bisphosphate + H+  (cytosol)
   Genes: WP_029036280.1

36. D-glycero-D-manno-heptose 1,7-bisphosphate phosphatase
   D-Glycero-D-manno-heptose 1,7-bisphosphate + H2O → D-Glycero-D-manno-heptose 1-phosphate + Phosphate  (cytosol)

37. D-glycero-D-manno-hepose 1-phosphate adenyltransferase, EC 2.7.7.70
   ATP + D-Glycero-D-manno-heptose 1-phosphate + H+ → ADP-D-glycero-D-manno-heptose + Diphosphate  (cytosol)
   Genes: WP_029036280.1

38. ADP-D-glycero-D-manno-heptose epimerase, EC 5.1.3.20
   ADP-D-glycero-D-manno-heptose → ADP-L-glycero-D-manno-heptose  (cytosol)

39. UDP-N-acetylglucosamine 3-dehydrogenase, NAD-dependent
   NAD+ + UDP-N-acetyl-D-glucosamine ⇌ H+ + NADH + UDP-2-acetamido-2-deoxy-alpha-D-ribo-hexopyranos-3-ulose  (cytosol)
   Genes: WP_029037984.1

40. UDP-2-acetamido-2-deoxy-alpha-D-ribo-hexopyranos-3-ulose 3-aminotransferase
   L-Glutamate + UDP-2-acetamido-2-deoxy-alpha-D-ribo-hexopyranos-3-ulose ⇌ 2-Oxoglutarate + UDP-2-N-acetylglucose-2,3-diamine  (cytosol)
   Genes: WP_029037873.1

41. UDP-4''-ketopentose:UDP-4-amino-4-deoxy-L-arabinose aminotransferase, EC 2.6.1.87
   L-Glutamate + UDP-4-keto-pyranose ⇌ 2-Oxoglutarate + Uridine 5''-diphospho-{beta}-4-deoxy-4-amino-L-arabinose  (cytosol)
   Genes: WP_029036044.1

42. UDP-glucuronate C-4'' decarboxylase, EC 1.1.1.305
   NAD+ + UDP-D-glucuronate → CO2 + NADH + UDP-4-keto-pyranose  (cytosol)

43. Transport (cytoplasm to periplasm)
   Undecaprenyl phosphate-4-amino-4-deoxy-L-arabinose [cytosol] → Undecaprenyl phosphate-4-amino-4-deoxy-L-arabinose [periplasm]

Genes: WP_029035992.1, WP_029036513.1, WP_029036280.1, WP_029036352.1, WP_029038681.1, WP_029038690.1, WP_029038505.1, WP_084625661.1, WP_029037972.1, WP_029037784.1, WP_029037874.1, WP_029038397.1, WP_029036821.1, WP_029037984.1, WP_029037873.1, WP_029036823.1, WP_013069791.1, WP_029036044.1, WP_029036822.1, WP_029038061.1

Subsystem: Lipopolysaccharide Biosynthesis / Recycling